Chloroalkane and chloroalkene degradation - Croceimicrobium hydrocarbonivorans
KEGG pathway chyd00625
Organism: Croceimicrobium hydrocarbonivorans (Prokaryotes > Bacteria > Bacteroidota > Croceimicrobium)
Derived from the reference map by orthology, which does not show that the pathway is active here.
Class: Metabolism > Xenobiotics biodegradation and metabolism

Reactions
* Chloroacetaldehyde => Chloroacetic acid. Chloroacetaldehyde + NAD+ + H2O <=> Chloroacetic acid + NADH + H+ (R05286, EC 1.2.1.3). Catalysed by aldehyde dehydrogenase (NAD+): H4K34_06805.
* trans-3-Chloroallyl aldehyde => trans-3-Chloroacrylic acid. trans-3-Chloroallyl aldehyde + H2O <=> trans-3-Chloroacrylic acid + 2 H+ (R05237, EC 1.2.1.3). Catalysed by aldehyde dehydrogenase (NAD+): H4K34_06805.
* cis-3-Chloroallyl aldehyde => cis-3-Chloroacrylic acid. cis-3-Chloroallyl aldehyde + H2O <=> cis-3-Chloroacrylic acid + 2 H+ (R05238, EC 1.2.1.3). Catalysed by aldehyde dehydrogenase (NAD+): H4K34_06805.
